# Cell wall organisation > hemicellulose > xylan > biosynthesis > glucuronosyltransferase activities > glucuronosyltransferase (GUX)

Organism: Trifolium pratense
Source: MapMan bin assignment (PLAZA 5.0)

Genes assigned to this bin (5):
TPR.G33322 TPR.G6089 TPR.G3760 TPR.G34647 TPR.G33169

Identifier: 21.2.2.1.2.1
Parent bin: Cell wall organisation > hemicellulose > xylan > biosynthesis > glucuronosyltransferase activities
